Organism: Notoacmeibacter ruber. Proteins placed by automatic annotation (unreviewed entries).

Sub-pathway: heme A from heme O
Step 1 of 1: heme a synthase (EC 1.17.99.9). Genes: ctaA (D8780_03005, A0A3L7JA49)
  Fe(II)-heme o + 2 A + H2O = Fe(II)-heme a + 2 AH2 [RHEA:63388]

Pathway: heme A biosynthesis (porphyrin-containing compound metabolism) in Notoacmeibacter ruber.
